Glycolysis in Bermanella marisrubri

Class: Carbohydrate degradation. Proteins placed by automatic annotation (unreviewed entries).

Sub-pathway: D-glyceraldehyde 3-phosphate and glycerone phosphate from D-glucose
Step 2 of 4: glucose-6-phosphate isomerase (EC 5.3.1.9). Genes: pgi (RED65_00170, Q1N5C9)
  alpha-D-glucose 6-phosphate = beta-D-fructose 6-phosphate [RHEA:11816]
Step 4 of 4: fructose-bisphosphate aldolase (EC 4.1.2.13). Genes: RED65_05757 (Q1MZL4)
  beta-D-fructose 1,6-bisphosphate = D-glyceraldehyde 3-phosphate + dihydroxyacetone phosphate [RHEA:14729]

Sub-pathway: D-glyceraldehyde 3-phosphate from glycerone phosphate
Step 1 of 1: triose-phosphate isomerase (EC 5.3.1.1). Genes: tpiA (RED65_04760, Q1MZR8)
  D-glyceraldehyde 3-phosphate = dihydroxyacetone phosphate [RHEA:18585]

Sub-pathway: pyruvate from D-glyceraldehyde 3-phosphate
Step 2 of 5: phosphoglycerate kinase (EC 2.7.2.3). Genes: pgk (RED65_05752, Q1MZL5)
  (2R)-3-phosphoglycerate + ATP = (2R)-3-phospho-glyceroyl phosphate + ADP [RHEA:14801]
Step 3 of 5: phosphoglycerate mutase (2,3-diphosphoglycerate-dependent) (EC 5.4.2.11); phosphoglycerate mutase (2,3-diphosphoglycerate-independent) (EC 5.4.2.12). Genes: gpmI (RED65_14522, Q1N4E6)
  (2R)-2-phosphoglycerate = (2R)-3-phosphoglycerate [RHEA:15901]
Step 4 of 5: phosphopyruvate hydratase (EC 4.2.1.11). Genes: eno (RED65_03345, Q1N1K9)
  (2R)-2-phosphoglycerate = phosphoenolpyruvate + H2O [RHEA:10164]
